# SNARE interactions in vesicular transport - Arabidopsis lyrata (lyrate rockcress)
KEGG pathway aly04130
Organism: Arabidopsis lyrata (lyrate rockcress) (Eukaryotes > Plants > Eudicots > Mustard family)
Projected from a reference pathway through KEGG orthologs, so not all of it need apply to this organism.
Only part of this genome's gene assignments is listed here.
Class: Genetic Information Processing > Folding, sorting and degradation

Interactions and regulation (reference wiring, genes placed by orthology)
* Key: -> activation, -| inhibition, => induced expression, =| repressed expression, --- binding, -+- dissociation, ..> indirect effect, -/- lost interaction, ... state change.
* 9302321 [YKT6]/9302327 [YKT6] -> the complex of 110227526 [VTI1] group (110227526 [VTI1], 9304786 [VTI1], 9306842 [VTI1], 9311560 [VTI1], 9326712 [VTI1]) + 110225327 [SYP5]/9323858 [SYP5]/9326217 [SYP5]
* 9306375 [SFT1]/9329608 [SFT1] -> the complex of 9302321 [YKT6]/9302327 [YKT6] + 9318067 [GOSR1]/9326195 [GOSR1] + 9309291 [STX5]/9314966 [STX5]/9321708 [STX5]
* 9306382 [BET1]/9312528 [BET1] -> the complex of 9300238 [SEC22]/9328722 [SEC22] + 9301880 [GOSR2]/9317547 [GOSR2] + 9309291 [STX5]/9314966 [STX5]/9321708 [STX5]
* 9300238 [SEC22]/9328722 [SEC22] -> the complex of 9321705 [SEC20] + 9310493 [USE1] group (9310493 [USE1], 9312383 [USE1], 9327150 [USE1], 9330540 [USE1]) + 9330392 [STX18]

Genes
* 9307377: syntaxin-132 [K08486]
* 9308857: syntaxin-123 [K08486]
* 9313929: syntaxin-122 [K08486]
* 9318378: putative syntaxin-131 [K08486]
* 9318814: syntaxin-121 isoform X1 [K08486]
* 9320189: syntaxin-112 isoform X1 [K08486]
* 9324156: syntaxin-124 [K08486]
* 9325767: syntaxin-related protein KNOLLE [K08486]
* 9328690: syntaxin-125 [K08486]
* 9298998: syntaxin-43 isoform X1 [K08489]
* 9310400: syntaxin-41 isoform X1 [K08489]
* 9310997: syntaxin-42 [K08489]
* 9320597: syntaxin-43 isoform X1 [K08489]
* 9309291: syntaxin-31 [K08490]
* 9314966: syntaxin-32 [K08490]
* 9321708: syntaxin-32 [K08490]
* 9330392: syntaxin-81 [K08492]
* 110227526: vesicle transport v-SNARE 12-like [K08493]
* 9304786: vesicle transport v-SNARE 11 isoform X1 [K08493]
* 9306842: vesicle transport v-SNARE 11 [K08493]
* 9311560: vesicle transport v-SNARE 13 [K08493]
* 9326712: vesicle transport v-SNARE 12 [K08493]
* 9318067: Golgi SNAP receptor complex member 1-2 [K08495]
* 9326195: Golgi SNAP receptor complex member 1-1 [K08495]
* 9301880: membrin-12 [K08496]
* 9317547: membrin-11 [K08496]
* 9321705: uncharacterized protein LOC9321705 [K08497]
* 9329594: syntaxin-61 isoform X1 [K08500]
* 110225327: syntaxin-51-like [K08503]
* 9323858: syntaxin-52 isoform X1 [K08503]
* 9326217: syntaxin-51 [K08503]
* 9306382: bet1-like SNARE 1-2 [K08504]
* 9312528: bet1-like SNARE 1-1 [K08504]
* 9306375: bet1-like protein At4g14600 [K08505]
* 9329608: bet1-like protein At1g29060 [K08505]
* 9311795: syntaxin-72 [K08506]
* 9312682: syntaxin-73 [K08506]
* 9320818: syntaxin-71 [K08506]
* 9310493: uncharacterized protein LOC9310493 [K08507]
* 9312383: uncharacterized protein LOC9312383 [K08507]
* 9327150: uncharacterized protein LOC9327150 [K08507]
* 9330540: LOW QUALITY PROTEIN: uncharacterized protein LOC9330540 [K08507]
* 9307364: SNAP25 homologous protein SNAP29 isoform X2 [K08509]
* 9305364: vesicle-associated membrane protein 711 [K08515]
* 9307530: vesicle-associated membrane protein 713 [K08515]
* 9310133: vesicle-associated membrane protein 714 [K08515]
* 9302321: VAMP-like protein YKT61 isoform X1 [K08516]
* 9302327: VAMP-like protein YKT62 [K08516]
* 9300238: 25.3 kDa vesicle transport protein [K08517]
* 9328722: 25.3 kDa vesicle transport protein [K08517]
